MapMan bin: Coenzyme metabolism > iron-sulfur cluster assembly machinery > plastidial SUF system > transfer phase
Species: Schrenkiella parvula
Database: MapMan bin assignment (PLAZA 5.0)
Identifier: 7.11.1.2
Parent bin: Coenzyme metabolism > iron-sulfur cluster assembly machinery > plastidial SUF system
Child terms with annotated genes: Coenzyme metabolism > iron-sulfur cluster assembly machinery > plastidial SUF system > transfer phase > scaffold protein (SUF-A) (1); Coenzyme metabolism > iron-sulfur cluster assembly machinery > plastidial SUF system > transfer phase > scaffold protein (NFU1/2/3) (3); Coenzyme metabolism > iron-sulfur cluster assembly machinery > plastidial SUF system > transfer phase > scaffold protein (HCF101) (1); Coenzyme metabolism > iron-sulfur cluster assembly machinery > plastidial SUF system > transfer phase > assembly factor (IBA57) (1); Coenzyme metabolism > iron-sulfur cluster assembly machinery > plastidial SUF system > transfer phase > redox-dependent regulator (BolA4) (1); Coenzyme metabolism > iron-sulfur cluster assembly machinery > plastidial SUF system > transfer phase > redox-dependent regulator (BolA2) (2)

Coenzyme metabolism > iron-sulfur cluster assembly machinery > plastidial SUF system > transfer phase > scaffold protein (SUF-A) (1):
Sp1g09130

Coenzyme metabolism > iron-sulfur cluster assembly machinery > plastidial SUF system > transfer phase > scaffold protein (NFU1/2/3) (3):
- Sp7g23940
- Sp6g11560
- Sp6g01820

Coenzyme metabolism > iron-sulfur cluster assembly machinery > plastidial SUF system > transfer phase > scaffold protein (HCF101) (1):
- Sp3g24440

Coenzyme metabolism > iron-sulfur cluster assembly machinery > plastidial SUF system > transfer phase > assembly factor (IBA57) (1):
Sp2g03530

Coenzyme metabolism > iron-sulfur cluster assembly machinery > plastidial SUF system > transfer phase > redox-dependent regulator (BolA4) (1):
Sp6g26660

Coenzyme metabolism > iron-sulfur cluster assembly machinery > plastidial SUF system > transfer phase > redox-dependent regulator (BolA2) (2):
- Sp2g27750
- Sp6g33580
